A KEGG organism pathway
Organism: Breoghania sp. L-A4 (Prokaryotes > Bacteria > Alphaproteobacteria > Breoghania)
Derived from the reference map by orthology, which does not show that the pathway is active here.

[Reactions]
* Succinate + Quinone => Fumarate + Hydroquinone. Quinone + Succinate <=> Hydroquinone + Fumarate (R02164, EC 1.3.5.1). Catalysed by succinate dehydrogenase flavoprotein subunit: D1F64_01815; succinate dehydrogenase iron-sulfur subunit: D1F64_01825; succinate dehydrogenase cytochrome b subunit: sdhC (D1F64_01805); succinate dehydrogenase membrane anchor subunit: sdhD (D1F64_01810).
* Ubiquinone + NADH + H+ => Ubiquinol + NAD+. Ubiquinone + NADH + H+ + 4 H+ <=> Ubiquinol + NAD+ + 4 H+ (R11945, EC 7.1.1.2). Catalysed by NADH-quinone oxidoreductase subunit A: D1F64_10355; NADH-quinone oxidoreductase subunit B: D1F64_10360; NADH-quinone oxidoreductase subunit C: D1F64_10365; NADH-quinone oxidoreductase subunit F: nuoF (D1F64_10380); NADH-quinone oxidoreductase subunit G: D1F64_10395; NADH-quinone oxidoreductase subunit H: nuoH (D1F64_10400); NADH-quinone oxidoreductase subunit I: nuoI (D1F64_10410); NADH-quinone oxidoreductase subunit J: D1F64_10415; NADH-quinone oxidoreductase subunit K: nuoK (D1F64_10420); NADH-quinone oxidoreductase subunit L: D1F64_10425; NADH-quinone oxidoreductase subunit M: D1F64_10430; NADH-quinone oxidoreductase subunit N: nuoN (D1F64_10435).

[Other genes on the map]
* petA (D1F64_17415): ubiquinol-cytochrome c reductase iron-sulfur subunit [K00411; EC 7.1.1.8]
* D1F64_17410: cytochrome b [K00412]
* D1F64_17405: cytochrome c1 [K00413]
* cyoE (D1F64_16885): protoheme IX farnesyltransferase [K02257; EC 2.5.1.141]
* D1F64_04795: cytochrome c oxidase subunit 3 [K02276; EC 7.1.1.9]
* D1F64_16900: cytochrome-c oxidase [K02276; EC 7.1.1.9]
* D1F64_16905: bb3-type cytochrome oxidase subunit IV [K02276; EC 7.1.1.9]
* ctaD (D1F64_04780): cytochrome c oxidase subunit I [K02274; EC 7.1.1.9]
* D1F64_16895: cytochrome c oxidase subunit I [K02274; EC 7.1.1.9]
* coxB (D1F64_04775): cytochrome c oxidase subunit II [K02275; EC 7.1.1.9]
* coxB (D1F64_16890): cytochrome c oxidase subunit II [K02275; EC 7.1.1.9]
* D1F64_04790: cytochrome c oxidase assembly protein [K02258]
* D1F64_18610: heme A synthase [K02259; EC 1.17.99.9]
* ccoN (D1F64_05940): cytochrome-c oxidase, cbb3-type subunit I [K00404; EC 7.1.1.9]
* ccoO (D1F64_05945): cytochrome-c oxidase, cbb3-type subunit II [K00405]
* D1F64_05950: cbb3-type cytochrome c oxidase subunit 3 [K00407]
* ccoP (D1F64_05955): cytochrome-c oxidase, cbb3-type subunit III [K00406]
* D1F64_20390: cytochrome ubiquinol oxidase subunit I [K00425; EC 7.1.1.7]
* cydB (D1F64_20395): cytochrome d ubiquinol oxidase subunit II [K00426; EC 7.1.1.7]
* D1F64_01740: cytochrome c family protein [K08738]
* D1F64_04235: cytochrome c family protein [K08738]
* D1F64_08790: hypothetical protein [K08738]
* D1F64_14115: histidine kinase [K08738]
* D1F64_01940: F0F1 ATP synthase subunit alpha [K02111; EC 7.1.2.2, 7.2.2.1]
* D1F64_17630: alternate F1F0 ATPase, F1 subunit alpha [K02111; EC 7.1.2.2, 7.2.2.1]
* D1F64_01945: F0F1 ATP synthase subunit gamma [K02115]
* D1F64_17635: F0F1 ATP synthase subunit gamma [K02115]
* D1F64_01935: F0F1 ATP synthase subunit delta [K02113]
* D1F64_01955: F0F1 ATP synthase subunit epsilon [K02114]
* D1F64_17600: F0F1 ATP synthase subunit epsilon [K02114]
* D1F64_05000: F0F1 ATP synthase subunit A [K02108]
* D1F64_17615: F0F1 ATP synthase subunit A [K02108]
* D1F64_05010: F0F1 ATP synthase subunit B [K02109]
* D1F64_05015: ATP F0F1 synthase subunit B [K02109]
* D1F64_17625: hypothetical protein [K02109]
* D1F64_05005: F0F1 ATP synthase subunit C [K02110]
* D1F64_17620: F0F1 ATP synthase subunit C [K02110]
* D1F64_21510: inorganic diphosphatase [K01507; EC 3.6.1.1]
* D1F64_11835: RNA degradosome polyphosphate kinase [K00937; EC 2.7.4.1]

This pathway is Oxidative phosphorylation - Breoghania sp. L-A4.
KEGG pathway brn00190
Class: Metabolism > Energy metabolism

[Modules complete in this genome]
* Cytochrome c oxidase, cbb3-type (M00156)
* Succinate dehydrogenase, prokaryotes (M00149)
* Cytochrome bc1 complex respiratory unit (M00151)
* Cytochrome c oxidase, prokaryotes (M00155)
